# Fructose and mannose metabolism - Pezoporus occidentalis (night parrot)
KEGG pathway pocc00051
Organism: Pezoporus occidentalis (night parrot) (Eukaryotes > Animals > Birds > Psittaciformes)
The steps and any description are KEGG's general ones. This genome's genes are matched to them by orthology.
Only part of this genome's gene assignments is listed here.
Class: Metabolism > Carbohydrate metabolism

[GDP-L-Fuc biosynthesis, GDP-Man => GDP-L-Fuc (module M01016, complete in this genome)]
Step 1: GDP-mannose => GDP-4-dehydro-6-deoxy-D-mannose. GDP-mannose <=> GDP-4-dehydro-6-deoxy-D-mannose + H2O (R00888, EC 4.2.1.47). Catalysed by GDPmannose 4,6-dehydratase: GMDS (134163162).
Step 2: GDP-4-dehydro-6-deoxy-D-mannose => GDP-L-fucose. GDP-L-fucose + NADP+ <=> GDP-4-dehydro-6-deoxy-D-mannose + NADPH + H+ (R05692, EC 1.1.1.271). Catalysed by GDP-L-fucose synthase: GFUS (134155565).

[Further reactions]
* D-Mannose 6-phosphate <=> D-Mannose 1-phosphate (R01818, EC 5.4.2.8). Catalysed by phosphomannomutase: PMM1 (134166512), PMM2 (134174446).
* D-Fructose 6-phosphate => D-Fructose 1,6-bisphosphate. ATP + D-Fructose 6-phosphate <=> ADP + D-Fructose 1,6-bisphosphate (R00756, EC 2.7.1.11). Catalysed by 6-phosphofructokinase 1: PFKL (134157473), PFKP (134165108), PFKM (134168950).
* D-Fructose 1,6-bisphosphate <=> D-Glyceraldehyde 3-phosphate. D-Fructose 1,6-bisphosphate <=> Glycerone phosphate + D-Glyceraldehyde 3-phosphate (R01068, EC 4.1.2.13). Catalysed by fructose-bisphosphate aldolase, class I: ALDOB (134167384), ALDOC (134169391).
* D-Glyceraldehyde 3-phosphate <=> Glycerone phosphate (R01015, EC 5.3.1.1). Catalysed by triosephosphate isomerase (TIM): TPI1 (134163187).
* beta-D-Fructose 2,6-bisphosphate => D-Fructose 6-phosphate. beta-D-Fructose 2,6-bisphosphate + H2O <=> D-Fructose 6-phosphate + Orthophosphate (R00763, EC 3.1.3.46). Catalysed by 6-phosphofructo-2-kinase / fructose-2,6-biphosphatase 3: PFKFB3 (134166790); fructose-2,6-bisphosphatase: TIGAR (134162069); 6-phosphofructo-2-kinase / fructose-2,6-biphosphatase 2: PFKFB2 (134156959).
* D-Fructose 1-phosphate <=> Glycerone phosphate + D-Glyceraldehyde (R02568, EC 4.1.2.13). Catalysed by fructose-bisphosphate aldolase, class I: ALDOB, ALDOC.
* D-Glyceraldehyde => D-Glyceraldehyde 3-phosphate. ATP + D-Glyceraldehyde <=> ADP + D-Glyceraldehyde 3-phosphate (R01059, EC 2.7.1.28). Catalysed by triose/dihydroxyacetone kinase / FAD-AMP lyase (cyclizing): TKFC (134173285).
* beta-D-Fructose 2,6-bisphosphate => beta-D-Fructose 6-phosphate. beta-D-Fructose 2,6-bisphosphate + H2O <=> beta-D-Fructose 6-phosphate + Orthophosphate (R02731, EC 3.1.3.46). Catalysed by 6-phosphofructo-2-kinase / fructose-2,6-biphosphatase 3: PFKFB3; fructose-2,6-bisphosphatase: TIGAR.

[Modules complete in this genome]
* GDP-L-Fuc biosynthesis, GDP-Man => GDP-L-Fuc (M01016)
* GDP-Man biosynthesis, Man => GDP-Man (M01015)
* GDP-Man biosynthesis, Fru-6P => GDP-Man (M01000)
